L-methionine biosynthesis via de novo pathway in Methylotenera versatilis 301

Class: Amino-acid biosynthesis. Proteins placed by automatic annotation (unreviewed entries).

Sub-pathway: L-homoserine from L-aspartate
Step 1 of 3: aspartate kinase (EC 2.7.2.4). Genes: M301_2188 (D7DL85)
  L-aspartate + ATP = 4-phospho-L-aspartate + ADP [RHEA:23776]
Step 2 of 3: aspartate-semialdehyde dehydrogenase (EC 1.2.1.11). Genes: asd (M301_1173, D7DHM2)
  L-aspartate 4-semialdehyde + phosphate + NADP(+) = 4-phospho-L-aspartate + NADPH + H(+) [RHEA:24284]

Sub-pathway: O-succinyl-L-homoserine from L-homoserine
Step 1 of 1: homoserine O-succinyltransferase (EC 2.3.1.46). Genes: metXS (M301_2589, D7DNE5)
  L-homoserine + succinyl-CoA = O-succinyl-L-homoserine + CoA [RHEA:22008]

Sub-pathway: L-homocysteine from O-succinyl-L-homoserine
Step 1 of 1. Genes: metZ (M301_1185, D7DHN4)
  O-succinyl-L-homoserine + hydrogen sulfide = L-homocysteine + succinate [RHEA:27826]

Sub-pathway: L-methionine from L-homocysteine (MetE route)
Step 1 of 1: 5-methyltetrahydropteroyltriglutamate--homocysteine S-methyltransferase (EC 2.1.1.14). Genes: metE (M301_1052, D7DQ65)
  5-methyltetrahydropteroyltri-L-glutamate + L-homocysteine = tetrahydropteroyltri-L-glutamate + L-methionine [RHEA:21196]

Sub-pathway: L-methionine from L-homocysteine (MetH route)
Step 1 of 1: methionine synthase (EC 2.1.1.13). Genes: M301_2632 (D7DNI8)
  (6S)-5-methyl-5,6,7,8-tetrahydrofolate + L-homocysteine = (6S)-5,6,7,8-tetrahydrofolate + L-methionine [RHEA:11172]

Not placed at a step:
Other members. Genes: M301_1100 (D7DQB3)
